16S rRNA modification in Radiobacillus deserti TKL69

Genome GCF_007301515.1 (Bacilli); 11 of 16 orthologous groups present.

- RsmA, 16S rRNA A1518 and A1519 N6-dimethyltransferase RsmA/KsgA/DIM1 (COG0030; EC 2.1.1.182): FN924_RS00310 (WP_143891570.1, 294 aa)
  adenosine(1518)/adenosine(1519) in 16S rRNA + 4 S-adenosyl-L-methionine = N(6)-dimethyladenosine(1518)/N(6)-dimethyladenosine(1519) in 16S rRNA + 4 S-adenosyl-L-homocysteine + 4 H(+)
- RsmB, 16S rRNA C967 or C1407 C5-methylase, RsmB/RsmF family (COG0144; EC 2.1.1.176): FN924_RS08090 (WP_143893407.1, 450 aa)
  cytidine(967) in 16S rRNA + S-adenosyl-L-methionine = 5-methylcytidine(967) in 16S rRNA + S-adenosyl-L-homocysteine + H(+)
- RsmC, 16S rRNA G1207 or 23S rRNA G1835 methylase RsmC/RlmG (COG2813; EC 2.1.1.172;EC 2.1.1.174): FN924_RS00715 (WP_143891630.1, 201 aa)
  guanosine(1207) in 16S rRNA + S-adenosyl-L-methionine = N(2)-methylguanosine(1207) in 16S rRNA + S-adenosyl-L-homocysteine + H(+); guanosine(1835) in 23S rRNA + S-adenosyl-L-methionine = N(2)-methylguanosine(1835) in 23S rRNA + S-adenosyl-L-homocysteine + H(+)
- RsmD, 16S rRNA G966 N2-methylase RsmD (COG0742; EC 2.1.1.171): FN924_RS07770 (WP_143893291.1, 187 aa)
  guanosine(966) in 16S rRNA + S-adenosyl-L-methionine = N(2)-methylguanosine(966) in 16S rRNA + S-adenosyl-L-homocysteine + H(+)
- RsmE, 16S rRNA U1498 N3-methylase RsmE (COG1385; EC 2.1.1.193): FN924_RS10940 (WP_143894428.1, 248 aa)
  uridine(1498) in 16S rRNA + S-adenosyl-L-methionine = N(3)-methyluridine(1498) in 16S rRNA + S-adenosyl-L-homocysteine + H(+)
- RsmG, 16S rRNA G527 N7-methylase RsmG (COG0357; EC 2.1.1.170): FN924_RS18725 (WP_143897052.1, 237 aa)
  guanosine(527) in 16S rRNA + S-adenosyl-L-methionine = N(7)-methylguanosine(527) in 16S rRNA + S-adenosyl-L-homocysteine
- RmsH, 16S rRNA C1402 N4-methylase RsmH (COG0275; EC 2.1.1.199): FN924_RS12450 (WP_143894963.1, 187 aa)
  cytidine(1402) in 16S rRNA + S-adenosyl-L-methionine = N(4)-methylcytidine(1402) in 16S rRNA + S-adenosyl-L-homocysteine + H(+)
- RsmI, 16S rRNA C1402 (ribose-2'-O) methylase RsmI (COG0313; EC 2.1.1.198): FN924_RS00275 (WP_143891564.1, 294 aa)
  cytidine(1402) in 16S rRNA + S-adenosyl-L-methionine = 2'-O-methylcytidine(1402) in 16S rRNA + S-adenosyl-L-homocysteine + H(+)
- RimM, 16S rRNA maturation factor RimM (COG0806): FN924_RS08225 (WP_143893453.1, 172 aa)
- RsuA, 16S rRNA U516 or 23S rRNA U2605 pseudouridylate synthase RsuA (COG1187; EC 5.4.99.19): FN924_RS10095 (WP_143894146.1, 244 aa), FN924_RS12400 (WP_143894948.1, 238 aa)
  uridine(516) in 16S rRNA = pseudouridine(516) in 16S rRNA
- YbeY, 16S rRNA maturation RNase YbeY (COG0319): FN924_RS10875 (WP_143894406.1, 155 aa)
Not found in this genome: IMP4 (COG2136), Nop10 (COG2260), Tsr3 (COG2042), GAR1 (COG3277), RlmE (COG0293)
